Cellular respiration > tricarboxylic acid cycle > 2-oxoglutarate dehydrogenase complex
Marchantia polymorpha, MapMan bin assignment (MapMan store resource 538)

Identifier: 2.3.4
Parent bin: Cellular respiration > tricarboxylic acid cycle
Child terms with annotated genes: Cellular respiration > tricarboxylic acid cycle > 2-oxoglutarate dehydrogenase complex > component E1 (2); Cellular respiration > tricarboxylic acid cycle > 2-oxoglutarate dehydrogenase complex > component E2 (1); Cellular respiration > tricarboxylic acid cycle > 2-oxoglutarate dehydrogenase complex > dihydrolipoamide dehydrogenase component E3 (1)

Cellular respiration > tricarboxylic acid cycle > 2-oxoglutarate dehydrogenase complex > component E1 (2):
mapoly0016s0186, mapoly0023s0039

Cellular respiration > tricarboxylic acid cycle > 2-oxoglutarate dehydrogenase complex > component E2 (1):
- mapoly0014s0127

Cellular respiration > tricarboxylic acid cycle > 2-oxoglutarate dehydrogenase complex > dihydrolipoamide dehydrogenase component E3 (1):
- mapoly0047s0028
